A KEGG organism pathway
Organism: Ostreococcus tauri (Eukaryotes > Plants > Green algae > Mamiellophyceae)
Derived from the reference map by orthology, which does not show that the pathway is active here.

Reaction sequence 1
(1) L-Glutamate => N-Acetyl-L-glutamate. Acetyl-CoA + L-Glutamate <=> CoA + N-Acetyl-L-glutamate (R00259, EC 2.3.1.1). Catalysed by glutamate N-acetyltransferase / amino-acid N-acetyltransferase: OT_ostta08g02690; amino-acid N-acetyltransferase: OT_ostta08g03040.
(2) N-Acetyl-L-glutamate => N-Acetyl-L-glutamate 5-phosphate. ATP + N-Acetyl-L-glutamate <=> ADP + N-Acetyl-L-glutamate 5-phosphate (R02649, EC 2.7.2.8). Catalysed by acetylglutamate kinase: OT_ostta14g02470.
(3) N-Acetyl-L-glutamate 5-phosphate => N-Acetyl-L-glutamate 5-semialdehyde. N-Acetyl-L-glutamate 5-semialdehyde + Orthophosphate + NADP+ <=> N-Acetyl-L-glutamate 5-phosphate + NADPH + H+ (R03443, EC 1.2.1.38). Catalysed by N-acetyl-gamma-glutamyl-phosphate reductase: OT_ostta14g01750.
(4) N-Acetyl-L-glutamate 5-semialdehyde => N-Acetylornithine. N-Acetylornithine + 2-Oxoglutarate <=> N-Acetyl-L-glutamate 5-semialdehyde + L-Glutamate (R02283, EC 2.6.1.11). Catalysed by acetylornithine aminotransferase: OT_ostta14g03050.
(5) N-Acetylornithine => L-Ornithine. N-Acetylornithine + H2O <=> Acetate + L-Ornithine (R00669, EC 3.5.1.16). Catalysed by acetylornithine deacetylase: OT_ostta02g03830. Alternatively: N-Acetylornithine + L-Glutamate <=> L-Ornithine + N-Acetyl-L-glutamate (R02282, EC 2.3.1.35). Catalysed by glutamate N-acetyltransferase / amino-acid N-acetyltransferase: OT_ostta08g02690.

Reaction sequence 2
(1) Carbamoyl phosphate + L-Ornithine => L-Citrulline. Carbamoyl phosphate + L-Ornithine <=> Orthophosphate + L-Citrulline (R01398, EC 2.1.3.3). Catalysed by ornithine carbamoyltransferase: OT_ostta01g01590.
(2) L-Citrulline + L-Aspartate => N-(L-Arginino)succinate. ATP + L-Citrulline + L-Aspartate <=> AMP + Diphosphate + N-(L-Arginino)succinate (R01954, EC 6.3.4.5). Catalysed by argininosuccinate synthase: OT_ostta16g02560.
(3) N-(L-Arginino)succinate => L-Arginine + Fumarate. N-(L-Arginino)succinate <=> Fumarate + L-Arginine (R01086, EC 4.3.2.1). Catalysed by argininosuccinate lyase: OT_ostta12g02970.

Reaction sequence 3 (genes listed for only part of it)
(1) Ammonia => L-Glutamine. ATP + L-Glutamate + Ammonia <=> ADP + Orthophosphate + L-Glutamine (R00253, EC 6.3.1.2). Catalysed by glutamine synthetase: OT_ostta01g05020.
(2) L-Glutamine => Carbamoyl phosphate. 2 ATP + L-Glutamine + HCO3- + H2O <=> 2 ADP + Orthophosphate + L-Glutamate + Carbamoyl phosphate (R00575, EC 6.3.5.5). Catalysed by carbamoyl-phosphate synthase large subunit: OT_ostta08g02510; carbamoyl-phosphate synthase small subunit: OT_ostta17g01160.
(3) Carbamoyl phosphate => L-Citrulline. Reaction R01398 (OT_ostta01g01590), as in step 1 of reaction sequence 2.
(4) L-Citrulline => N-(L-Arginino)succinate. Reaction R01954 (OT_ostta16g02560), as in step 2 of reaction sequence 2.
(5) N-(L-Arginino)succinate => L-Arginine. Reaction R01086 (OT_ostta12g02970), as in step 3 of reaction sequence 2.
(6) L-Arginine => CO2 + Ammonia. Reaction R13308. No gene is listed for this step.

Further reactions
- N-Acetyl-L-citrulline => L-Citrulline. N-Acetyl-L-citrulline + H2O <=> Acetate + L-Citrulline (R09107, EC 3.5.1.16). Catalysed by acetylornithine deacetylase: OT_ostta02g03830.
- L-Arginine <=> L-Citrulline. 2 L-Arginine + 4 Oxygen + 3 NADPH + 3 H+ <=> 2 Nitric oxide + 2 L-Citrulline + 3 NADP+ + 4 H2O (R00557, EC 1.14.13.39). Catalysed by nitric-oxide synthase, endothelial: OT_ostta17g00030; nitric oxide-associated protein 1, plant: OT_ostta04g02630.
- L-Glutamine => Ammonia. L-Glutamine + H2O <=> L-Glutamate + Ammonia (R00256, EC 6.3.5.5). Catalysed by carbamoyl-phosphate synthase large subunit: OT_ostta08g02510; carbamoyl-phosphate synthase small subunit: OT_ostta17g01160.
- Urea => Ammonia + HCO3-. Urea + 2 H2O <=> HCO3- + 2 Ammonia (R13420, EC 3.5.1.5). Catalysed by urease: OT_ostta15g01700.
- 2-Oxoglutarate => L-Glutamate. L-Alanine + 2-Oxoglutarate <=> Pyruvate + L-Glutamate (R00258, EC 2.6.1.2). Catalysed by alanine transaminase: OT_ostta03g02830.
- 2-Oxoglutarate => L-Glutamate. L-Aspartate + 2-Oxoglutarate <=> Oxaloacetate + L-Glutamate (R00355, EC 2.6.1.1). Catalysed by aspartate aminotransferase, mitochondrial: OT_ostta05g01300.

Compounds on the reference map, across all species
CO2; Ammonia; L-Glutamate; 2-Oxoglutarate; L-Aspartate; L-Arginine; L-Glutamine; L-Ornithine; Urea; Fumarate; Carbamoyl phosphate; L-Citrulline; N-Acetylornithine; N-Acetyl-L-glutamate; Urea-1-carboxylate; N-Acetyl-L-glutamate 5-semialdehyde; N-(L-Arginino)succinate; N-Acetyl-L-glutamate 5-phosphate; N-Acetyl-L-citrulline; LysW-L-glutamate; LysW-L-glutamyl 5-phosphate; LysW-L-glutamate 5-semialdehyde; LysW-L-ornithine

This pathway is Arginine biosynthesis - Ostreococcus tauri.
KEGG pathway ota00220
Class: Metabolism > Amino acid metabolism

Modules complete in this genome
- Ornithine biosynthesis, glutamate => ornithine (M00028)
- Arginine biosynthesis, ornithine => arginine (M00844)

Related pathways
- Citrate cycle (TCA cycle); Pyrimidine metabolism; Alanine, aspartate and glutamate metabolism; Arginine and proline metabolism; D-Amino acid metabolism; Nitrogen metabolism
